Organism: Solanum lycopersicum
Source: MapMan bin assignment (MapMan store resource 539)

Genes assigned to this bin (1):
- LOC101246077 (G-patch domain-containing protein 1)

MapMan bin: Protein biosynthesis > ribosome biogenesis > large ribosomal subunit (LSU) > LSU processome > 60S ribosomal subunit cytoplasmic maturation > maturation factor (GDP1)
Identifier: 17.1.2.2.3.7
Parent bin: Protein biosynthesis > ribosome biogenesis > large ribosomal subunit (LSU) > LSU processome > 60S ribosomal subunit cytoplasmic maturation
